RBMS2: predicted functional interactions
Reactome functional interaction network. Organism: Homo sapiens.

RBMS2 has a predicted functional interaction (classifier score) with DUSP11 (0.91), HNRNPL (0.93), MRM1 (0.90), RALY (0.92), RBMS1 (0.93), SSB (0.90), SUGP2 (0.91), TRUB2 (0.91).